EMBL GEMs Ulvibacter litoralis DSM 16195: Tyrosine, Tryptophan, and Phenylalanine Metabolism
Organism: Ulvibacter litoralis DSM 16195
21 reactions and 17 genes.
The model file names no subsystems; reactions are grouped by the subsystem or pathway that their identifiers have in BiGG, VMH, KEGG or MetaCyc, so a group may be only a fragment of its pathway.

- D-Erythrose 4-phosphate + H2O + Phosphoenolpyruvate => 2-Dehydro-3-deoxy-D-arabino-heptonate 7-phosphate + Phosphate in the cytosol. 3-deoxy-D-arabino-heptulosonate 7-phosphate synthetase (EC 2.5.1.54), encoded by WP_093139480.1.
- 2-Dehydro-3-deoxy-D-arabino-heptonate 7-phosphate => 3-Dehydroquinate + Phosphate in the cytosol. 3-dehydroquinate synthase (EC 4.2.3.4), encoded by WP_093142991.1 or WP_093145437.1.
- 3-Dehydroquinate => 3-Dehydroshikimate + H2O in the cytosol. 3-dehydroquinate dehydratase, irreversible (EC 4.2.1.10), encoded by WP_093143769.1.
- 3-Dehydroshikimate + H+ + NADPH <=> NADP+ + Shikimate in the cytosol. Shikimate dehydrogenase (EC 1.1.1.282), encoded by WP_093142136.1.
- ATP + Shikimate => ADP + H+ + Shikimate 5-phosphate in the cytosol. Shikimate kinase (EC 2.7.1.71), encoded by WP_093145437.1.
- Phosphoenolpyruvate + Shikimate 5-phosphate <=> 5-O-(1-Carboxyvinyl)-3-phosphoshikimate + Phosphate in the cytosol. 3-phosphoshikimate 1-carboxyvinyltransferase (EC 2.5.1.19), encoded by WP_093139469.1.
- 5-O-(1-Carboxyvinyl)-3-phosphoshikimate => Chorismate + Phosphate in the cytosol. Chorismate synthase (EC 4.2.3.5), encoded by WP_093143530.1.
- Chorismate + L-Glutamine => Anthranilate + L-Glutamate + H+ + Pyruvate in the cytosol. Anthranilate synthase (EC 4.1.3.27), encoded by WP_093145300.1 or WP_093145301.1 or (WP_093145300.1 and WP_093145301.1).
- Anthranilate + 5-Phospho-alpha-D-ribose 1-diphosphate => Diphosphate + N-(5-Phospho-D-ribosyl)anthranilate in the cytosol. Anthranilate phosphoribosyltransferase (EC 2.4.2.18), encoded by WP_093145299.1 or WP_093145300.1 or WP_093145301.1.
- N-(5-Phospho-D-ribosyl)anthranilate => 1-(2-Carboxyphenylamino)-1-deoxy-D-ribulose 5-phosphate in the cytosol. Phosphoribosylanthranilate isomerase (irreversible) (EC 5.3.1.24), encoded by WP_093145297.1.
- 1-(2-Carboxyphenylamino)-1-deoxy-D-ribulose 5-phosphate + H+ => C'-(3-Indolyl)-glycerol 3-phosphate + CO2 + H2O in the cytosol. Indole-3-glycerol-phosphate synthase (EC 4.1.1.48), encoded by WP_093145297.1 or WP_093145298.1.
- C'-(3-Indolyl)-glycerol 3-phosphate + L-Serine => Glyceraldehyde 3-phosphate + H2O + L-Tryptophan in the cytosol. Tryptophan synthase (indoleglycerol phosphate) (EC 4.2.1.20), encoded by WP_093145352.1 or (WP_093145296.1 and WP_093145352.1).
- C'-(3-Indolyl)-glycerol 3-phosphate => Glyceraldehyde 3-phosphate + Indole in the cytosol. Tryptophan synthase (indoleglycerol phosphate) (EC 4.2.1.20), encoded by WP_093145352.1.
- Indole + L-Serine => H2O + L-Tryptophan in the cytosol. Tryptophan synthase (indole) (EC 4.2.1.20), encoded by WP_093145296.1.
- 2-Oxoglutarate + L-Phenylalanine <=> L-Glutamate + Phenylpyruvate in the cytosol. Phenylalanine transaminase (EC 2.6.1.9), encoded by WP_093140350.1 or WP_093144152.1.
- 2-Oxoglutarate + L-Tyrosine <=> 3-(4-Hydroxyphenyl)pyruvate + L-Glutamate in the cytosol. Tyrosine transaminase (EC 2.6.1.1, 2.6.1.5, 2.6.1.57), encoded by WP_093140350.1 or WP_093144152.1.
- CoA + Phenylpyruvate + Ferredoxin (oxidized form 4:2) <=> CO2 + H+ + Phenylacetyl-CoA + Ferredoxin (reduced form 4:2) in the cytosol. Indolepyruvate ferredoxin oxidoreductase (phenylpyvurate), no gene assigned.
- CoA + Indolepyruvate + Ferredoxin (oxidized form 4:2) <=> CO2 + H+ + Ferredoxin (reduced form 4:2) + S-2-(indol-3-yl)acetyl-CoA in the cytosol. Indolepyruvate ferredoxin oxidoreductase, no gene assigned.
- Chorismate => Prephenate in the cytosol. Chorismate mutase (EC 5.4.99.5), encoded by WP_093139480.1 or WP_093139481.1.
- H+ + Prephenate => CO2 + H2O + Phenylpyruvate in the cytosol. Prephenate dehydratase (EC 4.2.1.91), encoded by WP_093139481.1.
- H+ + Indolepyruvate <=> CO2 + Indole 3 acetaldehyde in the cytosol. Indole 3 pyruvate decarboxylase (EC 4.1.1.74), no gene assigned.

Genes: WP_093145299.1, WP_093145300.1, WP_093145301.1, WP_093139480.1, WP_093139481.1, WP_093143530.1, WP_093142991.1, WP_093145437.1, WP_093143769.1, WP_093145297.1, WP_093145298.1, WP_093140350.1, WP_093144152.1, WP_093139469.1, WP_093142136.1, WP_093145352.1, WP_093145296.1